GDP-L-fucose biosynthesis via de novo pathway in Bacteroides intestinalis

Class: Nucleotide-sugar biosynthesis. Proteins placed by automatic annotation (unreviewed entries).

Sub-pathway: GDP-L-fucose from GDP-alpha-D-mannose
Step 2 of 2: GDP-L-fucose synthase (EC 1.1.1.271). Genes: fcl (EAJ06_18910, A0A412PC48)
  GDP-beta-L-fucose + NADP(+) = GDP-4-dehydro-alpha-D-rhamnose + NADPH + H(+) [RHEA:18885]
